Organism: Arachis duranensis
Source: PlantRegMap (part 1 of 2)
Method: promoter motif matches that lie in conserved elements or pass the FunTFBS conservation filter

Targets with a functional binding site (FunTFBS) (531):
Aradu.001N3, Aradu.02VEY, Aradu.04L8A, Aradu.05DT4, Aradu.0A3UJ, Aradu.0AD0I, Aradu.0GC35, Aradu.0KB9D, Aradu.0NY8Y, Aradu.0X4TI, Aradu.0X9JH, Aradu.0X9ZX, Aradu.10WDS, Aradu.11KMG, Aradu.1235N, Aradu.144BI, Aradu.15BWA, Aradu.1659P, Aradu.16UB8, Aradu.182MN, Aradu.1AJ4F, Aradu.1BK65, Aradu.1E9H5, Aradu.1FR6L, Aradu.1J279,
Aradu.1J9X4, Aradu.1K1CT, Aradu.1LA8W, Aradu.1N8DM, Aradu.1PQ55, Aradu.1R3I6, Aradu.1S2RL, Aradu.1TB02, Aradu.1W861, Aradu.20D2Z, Aradu.238PM, Aradu.23ZME, Aradu.251QA, Aradu.26X49, Aradu.2B3X9, Aradu.2E0V8, Aradu.2I595, Aradu.2J11G, Aradu.2J678, Aradu.2P1NS, Aradu.2PT1E, Aradu.2V3YU, Aradu.2V69M, Aradu.2Z92T, Aradu.30FAV,
Aradu.32USD, Aradu.339QG, Aradu.35HVS, Aradu.366M2, Aradu.36B88, Aradu.37VA0, Aradu.383XS, Aradu.38ZBE, Aradu.3GN04, Aradu.3H48I, Aradu.3IM1W, Aradu.3J46P, Aradu.3M06R, Aradu.3N4QG, Aradu.3P75R, Aradu.3V6IR, Aradu.3X3DN, Aradu.41QII, Aradu.42J3J, Aradu.42KZ7, Aradu.44GS0, Aradu.469Q2, Aradu.47JD2, Aradu.483P6, Aradu.4CL43,
Aradu.4FW3L, Aradu.4IC4Q, Aradu.4J2R7, Aradu.4M8RF, Aradu.4M95U, Aradu.4SA7Z, Aradu.4VP1Z, Aradu.4XP0Q, Aradu.517HT, Aradu.51XIA, Aradu.523JD, Aradu.565MX, Aradu.56M1W, Aradu.56XE8, Aradu.57IAM, Aradu.5HL6P, Aradu.5K4XV, Aradu.5KB1N, Aradu.5N0BY, Aradu.5P7KT, Aradu.62A1D, Aradu.62EKF, Aradu.63ZUN, Aradu.640E1, Aradu.65QW9,
Aradu.66MNC, Aradu.69PE5, Aradu.6D72R, Aradu.6EF2H, Aradu.6H2KK, Aradu.6L1EK, Aradu.6TH01, Aradu.6XT5I, Aradu.6ZC1D, Aradu.73EZ4, Aradu.7908M, Aradu.7C6M7, Aradu.7NY4Q, Aradu.7PP4N, Aradu.7Q1FC, Aradu.7V04H, Aradu.7ZG3E, Aradu.84KC0, Aradu.859SE, Aradu.87YLX, Aradu.88AVX, Aradu.89M6Z, Aradu.8DF16, Aradu.8E66C, Aradu.8II80,
Aradu.8J3WK, Aradu.8K8XY, Aradu.8MI05, Aradu.8N23N, Aradu.8N4M9, Aradu.8Q0H7, Aradu.8Q4X6, Aradu.8Q8DX, Aradu.8QL8W, Aradu.8R77K, Aradu.8XK1K, Aradu.963JZ, Aradu.965KK, Aradu.99532, Aradu.999EQ, Aradu.9BE66, Aradu.9L9TA, Aradu.9M4NF, Aradu.9NK8I, Aradu.9S9RY, Aradu.9V6NM, Aradu.9Z7XR, Aradu.A49KD, Aradu.A564C, Aradu.A8MFY,
Aradu.AG769, Aradu.AMI7N, Aradu.AR3HB, Aradu.AS2MG, Aradu.AT32N, Aradu.AT3ZW, Aradu.AT7BU, Aradu.AXB4D, Aradu.AXH5G, Aradu.B05MX, Aradu.B1BA2, Aradu.B1CQK, Aradu.B3VS2, Aradu.B4YLF, Aradu.B5XXI, Aradu.B6WSD, Aradu.BB4JP, Aradu.BFS6F, Aradu.BG1SG, Aradu.BH39W, Aradu.BM68M, Aradu.BZ2JW, Aradu.C0PUF, Aradu.C4I83, Aradu.C5CLY,
Aradu.C5KI2, Aradu.C5KQ2, Aradu.C5UHL, Aradu.C7Q05, Aradu.CGD8Q, Aradu.CKV49, Aradu.CP61L, Aradu.CS27R, Aradu.CT448, Aradu.CU6BX, Aradu.CX56M, Aradu.D12DR, Aradu.D1GNJ, Aradu.D1XMH, Aradu.D31PP, Aradu.D38KW, Aradu.D3UE4, Aradu.D4TKI, Aradu.D8LT2, Aradu.D9FHA, Aradu.DBX63, Aradu.DES3N, Aradu.DG3NU, Aradu.DGG35, Aradu.DH9GD,
Aradu.DK68U, Aradu.DS8WF, Aradu.DVQ9A, Aradu.E1NHL, Aradu.E20QS, Aradu.E2TII, Aradu.E3525, Aradu.E3XNU, Aradu.E52Z4, Aradu.E5ND6, Aradu.E8USA, Aradu.E8YHH, Aradu.E9Y4N, Aradu.ED9IS, Aradu.EGK1M, Aradu.EGP2W, Aradu.EJ00N, Aradu.EW29C, Aradu.EX20N, Aradu.EXV44, Aradu.EY4MD, Aradu.F1EEH, Aradu.F1MD3, Aradu.F2VIG, Aradu.F54T9,
Aradu.F7FIW, Aradu.F7HI6, Aradu.F97C2, Aradu.FA64P, Aradu.FDA9D, Aradu.FHT7B, Aradu.FK6GI, Aradu.FN4CD, Aradu.FTE10, Aradu.FTT59, Aradu.FWV05, Aradu.FYC2C, Aradu.G04HZ, Aradu.G2GUD, Aradu.G38ML, Aradu.G44IN, Aradu.G4UPX, Aradu.G98HW, Aradu.G9TPP, Aradu.GCK9J, Aradu.GF8BP, Aradu.GG1IM, Aradu.GH35A, Aradu.GHK20, Aradu.GHV73,
Aradu.GHZ7R, Aradu.GMN2P, Aradu.GRU7L, Aradu.H0HJA, Aradu.H2G5C, Aradu.H447Q, Aradu.H5024, Aradu.H6J6H, Aradu.H8T23, Aradu.HCK46, Aradu.HD6HL, Aradu.HD7PF, Aradu.HD87I, Aradu.HI33E, Aradu.HJ6LT, Aradu.HJJ0E, Aradu.HL03T, Aradu.HLK79, Aradu.HMI59, Aradu.HR4SC, Aradu.HZN1J, Aradu.I094W, Aradu.I0X0M, Aradu.I2XBY, Aradu.I32PS,
Aradu.I38SX, Aradu.I4ITZ, Aradu.I55IG, Aradu.I5WJ1, Aradu.I7V1B, Aradu.I92PG, Aradu.IAV7G, Aradu.IB6P2, Aradu.ID2KD, Aradu.IGK16, Aradu.IHZ0W, Aradu.IPE1U, Aradu.IPN47, Aradu.IQS3D, Aradu.IVC5W, Aradu.IVK7H, Aradu.IX021, Aradu.J1BMZ, Aradu.J364A, Aradu.J4TMA, Aradu.J8ERK, Aradu.J9SY7, Aradu.JF5TT, Aradu.JK552, Aradu.JMQ30,
Aradu.JPM40, Aradu.JS0TU, Aradu.K1AQY, Aradu.K2B5B, Aradu.K5XZD, Aradu.K82AY, Aradu.K8BR4, Aradu.K8DY2, Aradu.K9JBW, Aradu.K9V5E, Aradu.KD9C1, Aradu.KF5SH, Aradu.KJ84V, Aradu.KTQ4K, Aradu.KVT1I, Aradu.KY0UG, Aradu.KZX0F, Aradu.L0E9K, Aradu.L1M1M, Aradu.L1U3V, Aradu.L47B6, Aradu.L5GD0, Aradu.L6S7Y, Aradu.L7JC3, Aradu.L9J3S,
Aradu.LA8GD, Aradu.LM1DV, Aradu.M1KTG, Aradu.M34CM, Aradu.M75UK, Aradu.M7FKM, Aradu.M7IZD, Aradu.MD214, Aradu.MF9RF, Aradu.MIW9U, Aradu.MJJ0W, Aradu.MLK76, Aradu.MM9KG, Aradu.MS2JZ, Aradu.MS6GN, Aradu.MW85Q, Aradu.MX3T7, Aradu.N0QW2, Aradu.N1VYM, Aradu.N2YLU, Aradu.N4NAQ, Aradu.N8X74, Aradu.NB0W9, Aradu.NH44H, Aradu.NI3N5,
Aradu.NJ4G4, Aradu.NK3YY, Aradu.NP1XI, Aradu.NSR89, Aradu.NU8V3, Aradu.NYS45, Aradu.NYW3F, Aradu.NZ3D5, Aradu.P00EQ, Aradu.P1BBN, Aradu.P1KDA, Aradu.P2ENM, Aradu.P2MN3, Aradu.P4HDF, Aradu.P6639, Aradu.P6GL4, Aradu.P6KKE, Aradu.PFW0R, Aradu.PGL5A, Aradu.PJ1DH, Aradu.PLH1E, Aradu.PNC9X, Aradu.PP30Q, Aradu.PSJ98, Aradu.PUN7W,
Aradu.PUZ74, Aradu.PV4QE, Aradu.PXH87, Aradu.PYT5N, Aradu.PZ509, Aradu.Q03T7, Aradu.Q37ME, Aradu.Q74TI, Aradu.Q7508, Aradu.Q81QE, Aradu.QDL4E, Aradu.QPT82, Aradu.QS9UT, Aradu.QUS69, Aradu.QV5DJ, Aradu.QVN0R, Aradu.R0AGT, Aradu.R0BLH, Aradu.R0N52, Aradu.R3EFV, Aradu.R3T9A, Aradu.R47VJ, Aradu.R57KJ, Aradu.R5ZHP, Aradu.R6KHS,
Aradu.R6RRG, Aradu.R8CQU, Aradu.R8LP2, Aradu.RA9K8, Aradu.RCC08, Aradu.RD2G2, Aradu.RG6F7, Aradu.RI2HJ, Aradu.RII5F, Aradu.RP4CG, Aradu.RQ0GF, Aradu.RW5KN, Aradu.S07FS, Aradu.S0ASS, Aradu.S514R, Aradu.S6EUF, Aradu.S6N02, Aradu.SE6Q0, Aradu.SEX39, Aradu.SHL5P, Aradu.SJ3NX, Aradu.SZS9H, Aradu.T2VBJ, Aradu.T65CT, Aradu.T65KX,
Aradu.T78JL, Aradu.T9ENU, Aradu.TA7RE, Aradu.TG268, Aradu.TKK59, Aradu.TSM0G, Aradu.TX81U, Aradu.TYG98, Aradu.U0FIP, Aradu.U1ATD, Aradu.U2CNG, Aradu.U3UVH, Aradu.U6LTE, Aradu.U7FRB, Aradu.U7UZ6, Aradu.U8ALB, Aradu.UA393, Aradu.UCK5W, Aradu.UF9I8, Aradu.UL0U6, Aradu.UL8XP, Aradu.UPS4N, Aradu.US90Q, Aradu.UVD4E, Aradu.UX5R5,
Aradu.UYR4V, Aradu.V0B1P, Aradu.V22C1, Aradu.V2F60, Aradu.V2N0E, Aradu.V34QS, Aradu.V43LA, Aradu.V4TP7, Aradu.V6ZNL, Aradu.V7KHD, Aradu.V8TYV, Aradu.VB832, Aradu.VE1AV, Aradu.VFE8Z, Aradu.VHR05, Aradu.VSF4G, Aradu.VSH57, Aradu.W5BG0, Aradu.W7X3F, Aradu.W96YS, Aradu.W9HUI, Aradu.W9V3C, Aradu.WD2YS, Aradu.WDM6Y, Aradu.WNZ6N,
Aradu.WT2VD, Aradu.WTI0M, Aradu.WUA9I, Aradu.X1NGC, Aradu.X3MYC, Aradu.X6BWV, Aradu.X9U68, Aradu.X9ZB3, Aradu.XF675, Aradu.XGI8M, Aradu.XI98N, Aradu.XK5XR, Aradu.XLR8N, Aradu.XN7MJ, Aradu.XQZ5U, Aradu.Y02KH, Aradu.Y0C2I, Aradu.Y0QGL, Aradu.Y2Y19, Aradu.Y3E3R, Aradu.Y4TKY, Aradu.Y6NA4, Aradu.YAN97, Aradu.YH2WE, Aradu.YKI1K,
Aradu.YNN2E, Aradu.YQ4PR, Aradu.YRE5K, Aradu.YT8JX, Aradu.YXW0Z, Aradu.YZ7HA, Aradu.Z0PKA, Aradu.Z0Z8T, Aradu.Z172U, Aradu.Z3EUJ, Aradu.Z4MY7, Aradu.Z4QRS, Aradu.Z59DI, Aradu.Z5BX3, Aradu.Z6G1M, Aradu.Z6NV1, Aradu.Z7FSM, Aradu.Z84W9, Aradu.Z8K87, Aradu.ZEP2Q, Aradu.ZF1LK, Aradu.ZF1PM, Aradu.ZF73D, Aradu.ZG5KA, Aradu.ZHN7X,
Aradu.ZJT5U, Aradu.ZP1E0, Aradu.ZYA01, Aradu.ZYW5P, Aradu.ZZ215, Aradu.ZZD2I

Targets with a motif in a conserved element (2237):
Aradu.000JC, Aradu.002J3, Aradu.00CIP, Aradu.00SPE, Aradu.010SR, Aradu.0252U, Aradu.027FB, Aradu.02CQ3, Aradu.02XNW, Aradu.034KP, Aradu.03GSH, Aradu.03X06, Aradu.03X4Q, Aradu.041TI, Aradu.04DD4, Aradu.05H52, Aradu.05MVI, Aradu.05VCI, Aradu.065GY, Aradu.069GY, Aradu.07774, Aradu.09QQW, Aradu.0A72C, Aradu.0AD2C, Aradu.0B4KA,
Aradu.0BA0A, Aradu.0C9TU, Aradu.0CR3J, Aradu.0D5TR, Aradu.0ES15, Aradu.0F2PN, Aradu.0G778, Aradu.0GK1P, Aradu.0GW00, Aradu.0GZ0B, Aradu.0H33Q, Aradu.0I018, Aradu.0IH2R, Aradu.0J6QE, Aradu.0J8PV, Aradu.0JY98, Aradu.0K49H, Aradu.0K6UD, Aradu.0KI7V, Aradu.0L20U, Aradu.0L6XH, Aradu.0L9GE, Aradu.0M35T, Aradu.0MS0A, Aradu.0N518,
Aradu.0NC5M, Aradu.0NR0Q, Aradu.0P6EN, Aradu.0Q088, Aradu.0Q6Y1, Aradu.0QJ0H, Aradu.0R2MC, Aradu.0SM3T, Aradu.0TS71, Aradu.0U5ND, Aradu.0U9QL, Aradu.0UT8M, Aradu.0YP3I, Aradu.0Z5TM, Aradu.0Z8XN, Aradu.11P9Q, Aradu.11V2F, Aradu.125DB, Aradu.12CJQ, Aradu.131HS, Aradu.137AN, Aradu.13C05, Aradu.13TYF, Aradu.142WQ, Aradu.14MFH,
Aradu.15MGK, Aradu.15WFY, Aradu.17DUP, Aradu.17WGB, Aradu.18I2L, Aradu.1903I, Aradu.1935X, Aradu.194H8, Aradu.19IZS, Aradu.19N0M, Aradu.19SA2, Aradu.19W8X, Aradu.1A8QK, Aradu.1AI9C, Aradu.1BJ1T, Aradu.1D01N, Aradu.1DD8W, Aradu.1DT27, Aradu.1E5BI, Aradu.1EH3D, Aradu.1FD3D, Aradu.1I23V, Aradu.1IL0U, Aradu.1IM7V, Aradu.1J1DY,
Aradu.1J25G, Aradu.1J8DV, Aradu.1K4IQ, Aradu.1K9RY, Aradu.1KH61, Aradu.1L2DQ, Aradu.1M0CG, Aradu.1N0XE, Aradu.1N9W3, Aradu.1P5GD, Aradu.1Q6A5, Aradu.1QS5J, Aradu.1QU0K, Aradu.1QV2U, Aradu.1ST4W, Aradu.1T3UD, Aradu.1TW84, Aradu.1UV8G, Aradu.1V1I5, Aradu.1V1M2, Aradu.2079L, Aradu.208PX, Aradu.20BN3, Aradu.2123V, Aradu.212BA,
Aradu.21GF9, Aradu.21NS7, Aradu.21Q9F, Aradu.228F5, Aradu.22DGA, Aradu.234X6, Aradu.237D1, Aradu.2447B, Aradu.24BNI, Aradu.24V9G, Aradu.250G2, Aradu.2597P, Aradu.25X3Z, Aradu.267PI, Aradu.26JTU, Aradu.26MHM, Aradu.271A7, Aradu.27DYI, Aradu.27LFN, Aradu.27T3V, Aradu.27WCK, Aradu.27XB8, Aradu.28NZ6, Aradu.28PRF, Aradu.28QFX,
Aradu.28ZLL, Aradu.296X5, Aradu.29R8J, Aradu.2A19H, Aradu.2A24V, Aradu.2CQ5F, Aradu.2D5HC, Aradu.2E38F, Aradu.2F17T, Aradu.2F2F8, Aradu.2F4XL, Aradu.2F8DW, Aradu.2FW6S, Aradu.2GW9A, Aradu.2H7DH, Aradu.2H84W, Aradu.2HD04, Aradu.2II5H, Aradu.2JS93, Aradu.2L0B0, Aradu.2L8H9, Aradu.2L8S7, Aradu.2NE99, Aradu.2NY77, Aradu.2Q6VD,
Aradu.2Q8HZ, Aradu.2QS2R, Aradu.2R9F5, Aradu.2RC64, Aradu.2RJ2G, Aradu.2SV9K, Aradu.2TC73, Aradu.2UI08, Aradu.2V3PB, Aradu.2V49U, Aradu.2V4EQ, Aradu.2VJ1E, Aradu.2X0ZQ, Aradu.2X2L9, Aradu.2Z03S, Aradu.2Z2ZU, Aradu.2Z4VA, Aradu.2ZT9L, Aradu.30PYG, Aradu.30S8W, Aradu.315HW, Aradu.316F6, Aradu.31IUC, Aradu.31J9K, Aradu.31ZLJ,
Aradu.32ZUX, Aradu.33LQY, Aradu.33XZT, Aradu.35B90, Aradu.35NHM, Aradu.35Z4P, Aradu.36930, Aradu.36GQX, Aradu.36LCY, Aradu.36UIL, Aradu.374RQ, Aradu.37JVZ, Aradu.37K80, Aradu.387PF, Aradu.38NGR, Aradu.38P9P, Aradu.38VNK, Aradu.398M8, Aradu.39AKF, Aradu.39D76, Aradu.39G9P, Aradu.39ZPN, Aradu.3A2M2, Aradu.3A44R, Aradu.3AT2D,
Aradu.3C7HF, Aradu.3CA58, Aradu.3D1M6, Aradu.3D1T0, Aradu.3DX1E, Aradu.3E604, Aradu.3EE99, Aradu.3EX3F, Aradu.3G947, Aradu.3GQ1N, Aradu.3K3P7, Aradu.3L6PE, Aradu.3MI4M, Aradu.3NB56, Aradu.3P3LL, Aradu.3S2X4, Aradu.3S8BR, Aradu.3SD99, Aradu.3SS5K, Aradu.3TM2J, Aradu.3UN20, Aradu.3VD4A, Aradu.3WZ2P, Aradu.3X0HY, Aradu.3X2L1,
Aradu.3X34T, Aradu.3Y02M, Aradu.3Y8Y2, Aradu.3ZC2Z, Aradu.404AP, Aradu.40FJC, Aradu.40HH4, Aradu.40NJ2, Aradu.40QFE, Aradu.418IY, Aradu.418KR, Aradu.41FVK, Aradu.428LC, Aradu.429GR, Aradu.42SD7, Aradu.42SQT, Aradu.42U04, Aradu.43D7U, Aradu.43ER3, Aradu.443AE, Aradu.449JF, Aradu.44Z6R, Aradu.458VC, Aradu.45B71, Aradu.45G9P,
Aradu.45T90, Aradu.461JS, Aradu.463D4, Aradu.46403, Aradu.465JP, Aradu.46ERH, Aradu.46TFL, Aradu.46UHL, Aradu.46VDC, Aradu.47B5Q, Aradu.47D44, Aradu.47HWK, Aradu.485JI, Aradu.48LC5, Aradu.48UVV, Aradu.496HJ, Aradu.49BX2, Aradu.49W53, Aradu.4A8A2, Aradu.4C92A, Aradu.4CR9A, Aradu.4EB0K, Aradu.4EM3H, Aradu.4EN4C, Aradu.4FC8R,
Aradu.4FY9C, Aradu.4HQ1D, Aradu.4HV8T, Aradu.4I166, Aradu.4I7WA, Aradu.4IB0T, Aradu.4IL2F, Aradu.4KE1C, Aradu.4KG1M, Aradu.4KU1G, Aradu.4L9IW, Aradu.4LC6I, Aradu.4LR6B, Aradu.4LU2W, Aradu.4MH01, Aradu.4P1MR, Aradu.4PC58, Aradu.4PJ68, Aradu.4PZ9D, Aradu.4Q6HC, Aradu.4R4B2, Aradu.4R4G6, Aradu.4R4QZ, Aradu.4S94M, Aradu.4SZ8U,
Aradu.4T6T6, Aradu.4UF6Z, Aradu.4W5NX, Aradu.4W8ZP, Aradu.4W9AZ, Aradu.4Y1KN, Aradu.4YA8F, Aradu.50EM8, Aradu.50IM9, Aradu.50PN9, Aradu.516ET, Aradu.51ELU, Aradu.54J14, Aradu.54U61, Aradu.55IX8, Aradu.55P0G, Aradu.55UHP, Aradu.56J5B, Aradu.56TDL, Aradu.56ZVJ, Aradu.573UI, Aradu.57UGD, Aradu.5807D, Aradu.58E40, Aradu.596XX,
Aradu.59FKR, Aradu.59NQ7, Aradu.5A4RC, Aradu.5C5D4, Aradu.5D42D, Aradu.5DY0E, Aradu.5F5TI, Aradu.5F6JJ, Aradu.5FE4Y, Aradu.5G7H7, Aradu.5GG8Q, Aradu.5H311, Aradu.5HP19, Aradu.5I03J, Aradu.5LM0H, Aradu.5M73P, Aradu.5M9FS, Aradu.5MH0W, Aradu.5N9BB, Aradu.5NE10, Aradu.5P5ZF, Aradu.5SZ1Z, Aradu.5V446, Aradu.5VS0D, Aradu.5WJ1Q,
Aradu.5XH54, Aradu.5Y3NY, Aradu.5YN9Z, Aradu.60DP1, Aradu.60IGT, Aradu.60XH7, Aradu.612YH, Aradu.61FJ2, Aradu.61HZW, Aradu.61JFB, Aradu.62CRW, Aradu.62ILE, Aradu.638NR, Aradu.647P3, Aradu.6486X, Aradu.64FTH, Aradu.65GKN, Aradu.65Y8V, Aradu.66UC2, Aradu.672VX, Aradu.67UPX, Aradu.67W6F, Aradu.687AB, Aradu.692V1, Aradu.69509,
Aradu.69H8E, Aradu.69JAE, Aradu.6A7BZ, Aradu.6A83W, Aradu.6CW61, Aradu.6D9LS, Aradu.6E4TG, Aradu.6EK74, Aradu.6F1MK, Aradu.6G002, Aradu.6G5L6, Aradu.6G88G, Aradu.6H5JS, Aradu.6I1RF, Aradu.6IJ6N, Aradu.6J0H0, Aradu.6KM94, Aradu.6L1EN, Aradu.6L1TM, Aradu.6M06P, Aradu.6M9LZ, Aradu.6MF1G, Aradu.6PG6R, Aradu.6PZ0R, Aradu.6R624,
Aradu.6S7TN, Aradu.6SN81, Aradu.6U3S2, Aradu.6U7NW, Aradu.6W4SJ, Aradu.6WI58, Aradu.6X61Q, Aradu.6Y4PD, Aradu.70NBC, Aradu.70WHV, Aradu.71B33, Aradu.71EUZ, Aradu.72VHJ, Aradu.72VL6, Aradu.72WQ2, Aradu.747H9, Aradu.74GD9, Aradu.75IMY, Aradu.75NXA, Aradu.75PY6, Aradu.76D8L, Aradu.77FZL, Aradu.78B2S, Aradu.7950J, Aradu.79SSG,
Aradu.7A3K7, Aradu.7BB6U, Aradu.7C3KS, Aradu.7C3YV, Aradu.7DW66, Aradu.7E3FL, Aradu.7EJ1T, Aradu.7F7LP, Aradu.7FC0G, Aradu.7GN6Y, Aradu.7H3N3, Aradu.7H3UM, Aradu.7I7Y0, Aradu.7J9TI, Aradu.7KC0A, Aradu.7KK7S, Aradu.7KS6X, Aradu.7KU2A, Aradu.7LR28, Aradu.7M0WV, Aradu.7M5RR, Aradu.7M8SI, Aradu.7N61X, Aradu.7N75D, Aradu.7NI41,
Aradu.7P5YA, Aradu.7R7P7, Aradu.7S3KY, Aradu.7T9KR, Aradu.7TI6W, Aradu.7V00N, Aradu.7V6T8, Aradu.7VN3M, Aradu.7X679, Aradu.8005S, Aradu.8011U, Aradu.809HD, Aradu.80AKC, Aradu.80EN4, Aradu.81C0V, Aradu.81DGS, Aradu.81SR8, Aradu.81XX0, Aradu.8203M, Aradu.82IUF, Aradu.82P2N, Aradu.82TY3, Aradu.82WL8, Aradu.83KXV, Aradu.83SLC,
Aradu.84DGJ, Aradu.84H5S, Aradu.84VG0, Aradu.8527X, Aradu.8567N, Aradu.85BTF, Aradu.85E8I, Aradu.85GH9, Aradu.85INT, Aradu.85JWF, Aradu.862GA, Aradu.8669P, Aradu.86IQQ, Aradu.86KEU, Aradu.86KS5, Aradu.87K05, Aradu.87NGS, Aradu.87SDL, Aradu.882DE, Aradu.88GAJ, Aradu.88Z5A, Aradu.88ZWP, Aradu.893EH, Aradu.89NJH, Aradu.89XKV,
Aradu.8B2M9, Aradu.8BA60, Aradu.8C5P3, Aradu.8CP6L, Aradu.8D1HB, Aradu.8D89A, Aradu.8E49T, Aradu.8EQ04, Aradu.8G53Y, Aradu.8HA96, Aradu.8I027, Aradu.8I4EW, Aradu.8ID72, Aradu.8IK9I, Aradu.8J2JE, Aradu.8J3WC, Aradu.8J509, Aradu.8JT9Q, Aradu.8KQ2C, Aradu.8LN7M, Aradu.8P0M6, Aradu.8P3R8, Aradu.8P6BN, Aradu.8Q40H, Aradu.8QB2V,
Aradu.8QG2W, Aradu.8S4TL, Aradu.8VI8X, Aradu.8VS8G, Aradu.8Y22U, Aradu.8Z9JB, Aradu.8ZT7E, Aradu.90TRP, Aradu.90WZG, Aradu.911BS, Aradu.919KD, Aradu.91V4X, Aradu.92CPX, Aradu.9332B, Aradu.938TW, Aradu.93BUT, Aradu.93WPA, Aradu.93Y1F, Aradu.9484S, Aradu.94DZB, Aradu.94QGL, Aradu.94UHF, Aradu.94XUM, Aradu.95TIN, Aradu.95XQH,
Aradu.95YUK, Aradu.96DPQ, Aradu.97ZLB, Aradu.98SCD, Aradu.99RIP, Aradu.9AB3B, Aradu.9AB51, Aradu.9AC3D, Aradu.9AT7R, Aradu.9AT8P, Aradu.9AW6M, Aradu.9BN65, Aradu.9C8P4, Aradu.9CA80, Aradu.9CP6U, Aradu.9CV8I, Aradu.9DD9N, Aradu.9E85R, Aradu.9G22P, Aradu.9GG9E, Aradu.9HV6U, Aradu.9I07T, Aradu.9IJ7D, Aradu.9J7QT, Aradu.9K33U,
Aradu.9K5PT, Aradu.9K9AQ, Aradu.9KC1H, Aradu.9L5KT, Aradu.9L9XR, Aradu.9LG00, Aradu.9M132, Aradu.9M8WB, Aradu.9MQ2E, Aradu.9P432, Aradu.9P5M8, Aradu.9P603, Aradu.9Q1AJ, Aradu.9Q3XK, Aradu.9Q8NZ, Aradu.9QG2X, Aradu.9RE3F, Aradu.9SJ9X, Aradu.9SL2J, Aradu.9SL8H, Aradu.9SR9S, Aradu.9T7BM, Aradu.9TG4T, Aradu.9Y9CU, Aradu.9YL8X,
Aradu.9Z8LC, Aradu.A050J, Aradu.A0XEY, Aradu.A1NA4, Aradu.A1XBQ, Aradu.A205B, Aradu.A21D7, Aradu.A21MP, Aradu.A2C3Y, Aradu.A2SS4, Aradu.A42TE, Aradu.A42Y8, Aradu.A4FXP, Aradu.A6BTS, Aradu.A6WNC, Aradu.A723B, Aradu.A88Q7, Aradu.A8HY7, Aradu.A8XQL, Aradu.A8YHA, Aradu.A96NA, Aradu.A9FZ7, Aradu.A9ZKQ, Aradu.AB0SU, Aradu.AB7NH,
Aradu.ACT9F, Aradu.ADD35, Aradu.AE3BW, Aradu.AF322, Aradu.AF8HB, Aradu.AF9FZ, Aradu.AF9V9, Aradu.AFM2C, Aradu.AH9XG, Aradu.AHF1D, Aradu.AJZ98, Aradu.AK4Y5, Aradu.AKR4I, Aradu.AL22X, Aradu.AL6NG, Aradu.AL954, Aradu.AM7A8, Aradu.AN5P4, Aradu.AQC23, Aradu.AQT4I, Aradu.AR7XM, Aradu.ASG4G, Aradu.ASH01, Aradu.AU4EM, Aradu.AU4WK,
Aradu.AU57K, Aradu.AW2UH, Aradu.AY7EP, Aradu.AZ4X5, Aradu.AZC7U, Aradu.AZX4N, Aradu.B0A4N, Aradu.B0AW0, Aradu.B0KC5, Aradu.B0Q1E, Aradu.B3611, Aradu.B382U, Aradu.B3V4D, Aradu.B45K6, Aradu.B4VGZ, Aradu.B4XGA, Aradu.B4Z82, Aradu.B58RP, Aradu.B5E0M, Aradu.B5M2R, Aradu.B5T68, Aradu.B6CAR, Aradu.B6WV3, Aradu.B784P, Aradu.B7BPA,
Aradu.B7DYG, Aradu.B7GNG, Aradu.B7RDX, Aradu.B7XZN, Aradu.B7Y20, Aradu.B811D, Aradu.B8ABT, Aradu.B8F0I, Aradu.B98C6, Aradu.B99KZ, Aradu.BB42B, Aradu.BB5NG, Aradu.BC6IG, Aradu.BCZ93, Aradu.BD60N, Aradu.BD9UN, Aradu.BDU48, Aradu.BE2IC, Aradu.BE6XZ, Aradu.BEW9Q, Aradu.BF26W, Aradu.BGD6L, Aradu.BI4HI, Aradu.BJ55N, Aradu.BJE69,
Aradu.BJP29, Aradu.BM2UV, Aradu.BM3I9, Aradu.BMZ84, Aradu.BN8ZR, Aradu.BNJ62, Aradu.BNL5H, Aradu.BNS28, Aradu.BP4YL, Aradu.BQ4IU, Aradu.BQ75L, Aradu.BQ7I6, Aradu.BT0KU, Aradu.BT7U0, Aradu.BU6G6, Aradu.BV7FJ, Aradu.BV95P, Aradu.BW225, Aradu.BW310, Aradu.BWE0N, Aradu.BX3KE, Aradu.BXG29, Aradu.BY2T1, Aradu.C0CIB, Aradu.C0FK0,
Aradu.C0RFP, Aradu.C0S2I, Aradu.C2FSZ, Aradu.C2W69, Aradu.C331T, Aradu.C3ARN, Aradu.C3HKT, Aradu.C3MS1, Aradu.C46M1, Aradu.C4ADH, Aradu.C4T59, Aradu.C56U2, Aradu.C5DEX, Aradu.C5T1Q, Aradu.C5Z2E, Aradu.C6IAJ, Aradu.C87QH, Aradu.C8ESI, Aradu.C8KKZ, Aradu.C90G3, Aradu.CA0F7, Aradu.CA28J, Aradu.CA7FP, Aradu.CAK8S, Aradu.CC8V7,
Aradu.CD8CJ, Aradu.CD8IH, Aradu.CG33N, Aradu.CHP30, Aradu.CHQ4G, Aradu.CIS5W, Aradu.CIT2W, Aradu.CJ510, Aradu.CJG1X, Aradu.CJN5E, Aradu.CJN6M, Aradu.CKG3H, Aradu.CLD4W, Aradu.CLG5D, Aradu.CLQ9M, Aradu.CLV4G, Aradu.CLY3G, Aradu.CLY7T, Aradu.CMM2K, Aradu.CPR44, Aradu.CQN7Q, Aradu.CQY86, Aradu.CRB2F, Aradu.CRR4Q, Aradu.CS13Q,
Aradu.CS1KJ, Aradu.CTE87, Aradu.CU1UG, Aradu.CV1R5, Aradu.CVS4L, Aradu.CW3NA, Aradu.CW6HR, Aradu.CX437, Aradu.CX6BU, Aradu.CXJ5P, Aradu.CYF2K, Aradu.D05FL, Aradu.D18PX, Aradu.D1KQT, Aradu.D1Z7J, Aradu.D20L9, Aradu.D2507, Aradu.D2H33, Aradu.D2NNJ, Aradu.D2VSM, Aradu.D3TMD, Aradu.D47KK, Aradu.D47XG, Aradu.D4NM1, Aradu.D4PZ8,
Aradu.D4VWB, Aradu.D4WQD, Aradu.D5HGS, Aradu.D6U2N, Aradu.D7GNY, Aradu.D7PPK, Aradu.D7VDQ, Aradu.D87LJ, Aradu.D8LW2, Aradu.D938J, Aradu.D9GPH, Aradu.D9QEL, Aradu.D9Z68, Aradu.DA3TQ, Aradu.DA6YX, Aradu.DAS60, Aradu.DB14S, Aradu.DB459, Aradu.DB9RL, Aradu.DC3ML, Aradu.DCK7U, Aradu.DD0FB, Aradu.DDK47, Aradu.DF397, Aradu.DF84I

Regulon: Aradu.0K64L targets
